5-phospho-alpha-D-ribose 1-diphosphate biosynthesis in Helicobacter cholecystus

Class: Metabolic intermediate biosynthesis. Proteins placed by automatic annotation (unreviewed entries).

Sub-pathway: 5-phospho-alpha-D-ribose 1-diphosphate from D-ribose 5-phosphate (route I)
Step 1 of 1: ribose-phosphate diphosphokinase (EC 2.7.6.1). Genes: prs (CQA62_00020, A0A3D8IXZ3)
  D-ribose 5-phosphate + ATP = 5-phospho-alpha-D-ribose 1-diphosphate + AMP + H(+) [RHEA:15609]
